Organism: Mus musculus (translated from human by orthology)
Evidence: text mining, prediction, high-throughput screens or automatic expansion of pathway diagrams; not curated as such by hand

Text-mined or predicted regulation:
Transcription factors without a cited paper, each regulates transcription of [this gene product]: Cebpa, Ctcf, Egr1, Fos, Foxa1, Hnf4a, Mitf, Prdm14, Vdr [PAZAR, DoRothEA confidence D]; Sox10, Tcf4 [ReMap, DoRothEA confidence D]; Stat1 [ARACNe-GTEx, PAZAR, DoRothEA confidence D]

Target: Nln
Identifier: Q91YP2
Protein name: Neurolysin, mitochondrial